Protein translocation > endoplasmic reticulum > GET post-translational insertion system > component GET3
Cucumis sativus L., MapMan bin assignment (PLAZA 5.0)

Identifier: 23.3.2.1
Parent bin: Protein translocation > endoplasmic reticulum > GET post-translational insertion system

Genes assigned to this bin (1):
- CsaV3_6G005900
